Organism: Bradyrhizobium nanningense. Proteins placed by automatic annotation (unreviewed entries).

Sub-pathway: GDP-L-fucose from GDP-alpha-D-mannose
Step 2 of 2: GDP-L-fucose synthase (EC 1.1.1.271). Genes: fcl (XH99_11370, A0A4Q0S7R8), fcl (XH99_02075, A0A4Q0SFX3)
  GDP-beta-L-fucose + NADP(+) = GDP-4-dehydro-alpha-D-rhamnose + NADPH + H(+) [RHEA:18885]

Pathway: GDP-L-fucose biosynthesis via de novo pathway (nucleotide-sugar biosynthesis) in Bradyrhizobium nanningense.
